Organism: Macaca nemestrina. Proteins placed by automatic annotation (unreviewed entries).

Member: N-acetylglucosaminylphosphatidylinositol deacetylase (EC 3.5.1.89). Genes: ENSMNEG00000037751.1 (A0A2K6CY40)
  a 6-(N-acetyl-alpha-D-glucosaminyl)-1-(1,2-diacyl-sn-glycero-3-phospho)-1D-myo-inositol + H2O = a 6-(alpha-D-glucosaminyl)-1-(1,2-diacyl-sn-glycero-3-phospho)-1D-myo-inositol + acetate [RHEA:11660]
Member: phosphatidylinositol N-acetylglucosaminyltransferase (EC 2.4.1.198). Genes: ENSMNEG00000044009.1 (A0A2K6E338)
  a 1,2-diacyl-sn-glycero-3-phospho-(1D-myo-inositol) + UDP-N-acetyl-alpha-D-glucosamine = a 6-(N-acetyl-alpha-D-glucosaminyl)-1-(1,2-diacyl-sn-glycero-3-phospho)-1D-myo-inositol + UDP + H(+) [RHEA:14789]
Other members. Genes: ENSMNEG00000010275.1 (A0A2K6ASU7), ENSMNEG00000020379.1 (A0A2K6AZ05), ENSMNEG00000029111.1 (A0A2K6BD14), ENSMNEG00000029870.1 (A0A2K6BHZ1), ENSMNEG00000032759.1 (A0A2K6C225), ENSMNEG00000033527.1 (A0A2K6C6Q1), ENSMNEG00000033626.1 (A0A2K6C7A3), ENSMNEG00000034630.1 (A0A2K6CJP7), ENSMNEG00000036567.1 (A0A2K6CRJ9), ENSMNEG00000037751.1 (A0A2K6CY60), ENSMNEG00000038833.1 (A0A2K6D4E7), ENSMNEG00000039504.1 (A0A2K6D8V6), ENSMNEG00000042165.1 (A0A2K6DR02), ENSMNEG00000042529.1 (A0A2K6DTD8), ENSMNEG00000042986.1 (A0A2K6DW53)

Pathway: glycosylphosphatidylinositol-anchor biosynthesis (glycolipid biosynthesis) in Macaca nemestrina.
